Nicotine addiction - Pipistrellus kuhlii (Kuhl's pipistrelle)
KEGG pathway pkl05033
Organism: Pipistrellus kuhlii (Kuhl's pipistrelle) (Eukaryotes > Animals > Mammals > Chiroptera)
The steps and any description are KEGG's general ones. This genome's genes are matched to them by orthology.
Class: Human Diseases > Substance dependence

Nicotine is one of the main psychoactive ingredients in tobacco that contributes to the harmful tobacco smoking habit. A common feature of addictive drugs, including nicotine, is that they increase dopamine (DA) release in the nucleus accumbens (NAc). The principal dopaminergic projections to NAc arise from neurons in the ventral tegmental area (VTA). In the VTA, alpha6- and alpha4beta2-containing nAChRs (alpha6*-AChRs and alpha4beta2*-AChRs, respectively) are located on GABAergic terminals and provide inhibitory inputs onto DAergic neuons, while alpha7*-nAChRs are located on glutamatergic terminals and activation of these receptors enhances glutamate release and increases excitability of DAergic neurons. Nicotine acts as an agonist to activate and desensitize these nicotinic acetylcholine receptors (nAChRs). After a short exposure to nicotine, alpha6*- and alpha4beta2*- nAChRs on GABAergic afferents are desensitized, decreasing GABA release and decreasing local inhibition of DA neurons. But the alpha7*-nAChRs on glutamatergic afferents remain active and enhance glutamate excitation of the DA neurons, leading to increased DA release in the NAc -and so facilitate the reinforcing effects of nicotine.

[Interactions and regulation (reference wiring, genes placed by orthology)]
- Acetylcholine activates CHRNA6.
- Nicotine binds CHRNA6.
- 4-Aminobutanoate activates GABRA3 group (GABRA3, GABRA4, GABRA2, GABRA1, GABRA6, GABRB1, GABRB2, GABRB3, GABRG1, GABRG2, GABRG3, GABRD, GABRE, GABRQ, GABRP, GABRR1, GABRR2, 118720363 [GABRA]).
- Acetylcholine activates CHRNA4/CHRNB2.
- Nicotine binds CHRNA4/CHRNB2.
- Acetylcholine activates CHRNA7.
- Nicotine activates CHRNA7.
- L-Glutamate activates GRIN1 group (GRIN1, GRIN2A, GRIN2B, GRIN2C, GRIN2D, GRIN3A, GRIN3B) and GRIA1 group (GRIA1, GRIA2, GRIA3, GRIA4).

[Genes]
- CACNA1A (118710344): voltage-dependent calcium channel P/Q type alpha-1A [K04344]
- CHRNA4 (118712306): nicotinic acetylcholine receptor alpha-4 [K04806]
- CHRNA6 (118730008): nicotinic acetylcholine receptor alpha-6 [K04808]
- CHRNA7 (118718747): nicotinic acetylcholine receptor alpha-7 [K04809]
- CHRNB2 (118721116): nicotinic acetylcholine receptor beta-2 [K04813]
- CACNA1B (118707085): voltage-dependent calcium channel N type alpha-1B [K04849]
- GABRA3 (118705016): gamma-aminobutyric acid receptor subunit alpha [K05175]
- GABRA4 (118707184): gamma-aminobutyric acid receptor subunit alpha [K05175]
- GABRA2 (118707209): gamma-aminobutyric acid receptor subunit alpha [K05175]
- GABRA1 (118711394): gamma-aminobutyric acid receptor subunit alpha [K05175]
- GABRA6 (118711454): gamma-aminobutyric acid receptor subunit alpha [K05175]
- 118720363: gamma-aminobutyric acid receptor subunit alpha [K05175]
- GABRB1 (118707176): gamma-aminobutyric acid receptor subunit beta [K05181]
- GABRB2 (118711303): gamma-aminobutyric acid receptor subunit beta [K05181]
- GABRB3 (118720364): gamma-aminobutyric acid receptor subunit beta [K05181]
- GABRD (118732020): gamma-aminobutyric acid receptor subunit delta [K05184]
- GABRE (118705015): gamma-aminobutyric acid receptor subunit epsilon [K05185]
- GABRG1 (118707222): gamma-aminobutyric acid receptor subunit gamma [K05186]
- GABRG2 (118711442): gamma-aminobutyric acid receptor subunit gamma [K05186]
- GABRG3 (118719684): gamma-aminobutyric acid receptor subunit gamma [K05186]
- GABRP (118711636): gamma-aminobutyric acid receptor subunit pi [K05189]
- GABRR1 (118706076): gamma-aminobutyric acid receptor subunit rho [K05190]
- GABRR2 (118706079): gamma-aminobutyric acid receptor subunit rho [K05190]
- GABRQ (118705013): gamma-aminobutyric acid receptor subunit theta [K05192]
- GRIA1 (118710869): glutamate receptor 1 [K05197]
- GRIA2 (118711189): glutamate receptor 2 [K05198]
- GRIA3 (118722055): glutamate receptor 3 isoform X1 [K05199]
- GRIA4 (118712660): glutamate receptor 4 [K05200]
- GRIN1 (118707009): glutamate receptor ionotropic, NMDA 1 [K05208]
- GRIN2A (118703437): glutamate receptor ionotropic, NMDA 2A [K05209]
- GRIN2B (118729903): glutamate receptor ionotropic, NMDA 2B [K05210]
- GRIN2C (118704601): glutamate receptor ionotropic, NMDA 2C [K05211]
- GRIN2D (118715972): glutamate receptor ionotropic, NMDA 2D [K05212]
- GRIN3A (118716238): glutamate receptor ionotropic, NMDA 3A [K05213]
- GRIN3B (118711746): glutamate receptor ionotropic, NMDA 3B [K05214]
- SLC17A7 (118712194): MFS transporter, ACS family, solute carrier family 17 (sodium-dependent inorganic phosphate cotransporter), member 6/7/8 [K12302]
- SLC17A6 (118713351): MFS transporter, ACS family, solute carrier family 17 (sodium-dependent inorganic phosphate cotransporter), member 6/7/8 [K12302]
- SLC17A8 (118730467): MFS transporter, ACS family, solute carrier family 17 (sodium-dependent inorganic phosphate cotransporter), member 6/7/8 [K12302]
- SLC32A1 (118707463): solute carrier family 32 (vesicular inhibitory amino acid transporter) [K15015]
